Pathway: Arginine biosynthesis - Thiocapsa bogorovii
KEGG pathway tbog00220
Organism: Thiocapsa bogorovii (Prokaryotes > Bacteria > other Gammaproteobacteria > Thiocapsa)
The steps and any description are KEGG's general ones. This genome's genes are matched to them by orthology.
Class: Metabolism > Amino acid metabolism

Ornithine biosynthesis, glutamate => ornithine (module M00028, complete in this genome):
(1) L-Glutamate => N-Acetyl-L-glutamate. Acetyl-CoA + L-Glutamate <=> CoA + N-Acetyl-L-glutamate (R00259, EC 2.3.1.1). Catalysed by glutamate N-acetyltransferase / amino-acid N-acetyltransferase: argJ (LT988_09190); amino-acid N-acetyltransferase: argA (LT988_08475).
(2) N-Acetyl-L-glutamate => N-Acetyl-L-glutamate 5-phosphate. ATP + N-Acetyl-L-glutamate <=> ADP + N-Acetyl-L-glutamate 5-phosphate (R02649, EC 2.7.2.8). Catalysed by acetylglutamate kinase: argB (LT988_13280).
(3) N-Acetyl-L-glutamate 5-phosphate => N-Acetyl-L-glutamate 5-semialdehyde. N-Acetyl-L-glutamate 5-semialdehyde + Orthophosphate + NADP+ <=> N-Acetyl-L-glutamate 5-phosphate + NADPH + H+ (R03443, EC 1.2.1.38). Catalysed by N-acetyl-gamma-glutamyl-phosphate reductase: argC (LT988_15300).
(4) N-Acetyl-L-glutamate 5-semialdehyde => N-Acetylornithine. N-Acetylornithine + 2-Oxoglutarate <=> N-Acetyl-L-glutamate 5-semialdehyde + L-Glutamate (R02283, EC 2.6.1.11). Catalysed by acetylornithine/N-succinyldiaminopimelate aminotransferase: LT988_10145.
(5) N-Acetylornithine => L-Ornithine. N-Acetylornithine + H2O <=> Acetate + L-Ornithine (R00669, EC 3.5.1.16). Catalysed by acetylornithine deacetylase: argE (LT988_11410). Alternatively: N-Acetylornithine + L-Glutamate <=> L-Ornithine + N-Acetyl-L-glutamate (R02282, EC 2.3.1.35). Catalysed by glutamate N-acetyltransferase / amino-acid N-acetyltransferase: argJ.

Arginine biosynthesis, ornithine => arginine (module M00844, complete in this genome):
(1) Carbamoyl phosphate + L-Ornithine => L-Citrulline. Carbamoyl phosphate + L-Ornithine <=> Orthophosphate + L-Citrulline (R01398, EC 2.1.3.3). Catalysed by ornithine carbamoyltransferase: argF (LT988_10140).
(2) L-Citrulline + L-Aspartate => N-(L-Arginino)succinate. ATP + L-Citrulline + L-Aspartate <=> AMP + Diphosphate + N-(L-Arginino)succinate (R01954, EC 6.3.4.5). Catalysed by argininosuccinate synthase: LT988_16730.
(3) N-(L-Arginino)succinate => L-Arginine + Fumarate. N-(L-Arginino)succinate <=> Fumarate + L-Arginine (R01086, EC 4.3.2.1). Catalysed by argininosuccinate lyase: argH (LT988_11430).

Ornithine-ammonia cycle (module M00978, partly present):
(1) Ammonia => L-Glutamine. ATP + L-Glutamate + Ammonia <=> ADP + Orthophosphate + L-Glutamine (R00253, EC 6.3.1.2). Catalysed by glutamine synthetase: glnA (LT988_12800).
(2) L-Glutamine => Carbamoyl phosphate. 2 ATP + L-Glutamine + HCO3- + H2O <=> 2 ADP + Orthophosphate + L-Glutamate + Carbamoyl phosphate (R00575, EC 6.3.5.5). Catalysed by carbamoyl-phosphate synthase large subunit: carB (LT988_08665); carbamoyl-phosphate synthase small subunit: carA (LT988_08670).
(3) Carbamoyl phosphate => L-Citrulline. Reaction R01398 (argF), as in step 1 of module M00844.
(4) L-Citrulline => N-(L-Arginino)succinate. Reaction R01954 (LT988_16730), as in step 2 of module M00844.
(5) N-(L-Arginino)succinate => L-Arginine. Reaction R01086 (argH), as in step 3 of module M00844.
(6) L-Arginine => CO2 + Ammonia. Reaction R13308. No gene is listed for this step.

Further reactions:
* N-Acetyl-L-citrulline => L-Citrulline. N-Acetyl-L-citrulline + H2O <=> Acetate + L-Citrulline (R09107, EC 3.5.1.16). Catalysed by acetylornithine deacetylase: argE.
* L-Glutamate <=> Ammonia. L-Glutamate + NAD+ + H2O <=> 2-Oxoglutarate + Ammonia + NADH + H+ (R00243, EC 1.4.1.3). Catalysed by glutamate dehydrogenase (NAD(P)+): LT988_13545.
* L-Glutamate <=> Ammonia. L-Glutamate + NADP+ + H2O <=> 2-Oxoglutarate + Ammonia + NADPH + H+ (R00248, EC 1.4.1.3, 1.4.1.4). Catalysed by glutamate dehydrogenase (NAD(P)+): LT988_13545; glutamate dehydrogenase (NADP+): gdhA (LT988_06845).
* L-Arginine <=> L-Citrulline. L-Arginine + H2O <=> L-Citrulline + Ammonia (R00552, EC 3.5.3.6). Catalysed by arginine deiminase: arcA (LT988_05725).
* L-Glutamine => Ammonia. L-Glutamine + H2O <=> L-Glutamate + Ammonia (R00256, EC 3.5.1.2, 6.3.5.5). Catalysed by glutaminase: glsA (LT988_00520); carbamoyl-phosphate synthase large subunit: carB; carbamoyl-phosphate synthase small subunit: carA.
* Urea <=> Urea-1-carboxylate. ATP + Urea + HCO3- <=> ADP + Orthophosphate + Urea-1-carboxylate (R00774, EC 6.3.4.6). Catalysed by urea/guanidine carboxylase: uca (LT988_18765).
* Urea-1-carboxylate => CO2. Urea-1-carboxylate + H2O <=> 2 CO2 + 2 Ammonia (R00005, EC 3.5.1.54). Catalysed by allophanate hydrolase: atzF (LT988_18770).
* Urea => Ammonia + HCO3-. Urea + 2 H2O <=> HCO3- + 2 Ammonia (R13420, EC 3.5.1.5). Catalysed by urease subunit alpha: ureC (LT988_13775); urease subunit beta: LT988_13770; urease subunit gamma: ureA (LT988_13765).
* 2-Oxoglutarate => L-Glutamate. L-Aspartate + 2-Oxoglutarate <=> Oxaloacetate + L-Glutamate (R00355, EC 2.6.1.1). Catalysed by aspartate aminotransferase: LT988_09910.

Modules complete in this genome:
* Ornithine biosynthesis, glutamate => ornithine (M00028)
* Arginine biosynthesis, ornithine => arginine (M00844)
